Organism: Calamus simplicifolius
Source: MapMan bin assignment (PLAZA 5.0)

Catalyst (31):
CALSI_Maker00001761, CALSI_Maker00004368, CALSI_Maker00007128, CALSI_Maker00008896, CALSI_Maker00009092, CALSI_Maker00010846, CALSI_Maker00019220, CALSI_Maker00020992, CALSI_Maker00022118, CALSI_Maker00022278, CALSI_Maker00023405, CALSI_Maker00023802, CALSI_Maker00024693, CALSI_Maker00026516, CALSI_Maker00029142, CALSI_Maker00030403, CALSI_Maker00030755, CALSI_Maker00031241, CALSI_Maker00034128, CALSI_Maker00035484, CALSI_Maker00035841, CALSI_Maker00036426, CALSI_Maker00038879, CALSI_Maker00039727, CALSI_Maker00040622,
CALSI_Maker00044901, CALSI_Maker00045916, CALSI_Maker00046561, CALSI_Maker00046569, CALSI_Maker00046632, CALSI_Maker00046667

Catalyst (21):
CALSI_Maker00005384, CALSI_Maker00041918, CALSI_Maker00037653, CALSI_Maker00007882, CALSI_Maker00028171, CALSI_Maker00010608, CALSI_Maker00022550, CALSI_Maker00012126, CALSI_Maker00047291, CALSI_Maker00029298, CALSI_Maker00012528, CALSI_Maker00006375, CALSI_Maker00038006, CALSI_Maker00030495, CALSI_Maker00035262, CALSI_Maker00041460, CALSI_Maker00035921, CALSI_Maker00050278, CALSI_Maker00022577, CALSI_Maker00037652, CALSI_Maker00022385

Peptidyl-prolyl isomerase (6):
CALSI_Maker00023909, CALSI_Maker00048862, CALSI_Maker00000613, CALSI_Maker00018217, CALSI_Maker00023158, CALSI_Maker00009051

MapMan bin: Protein modification > protein folding
Identifier: 18.13
Parent bin: Protein modification
Child terms with annotated genes: Protein modification > protein folding > protein folding catalyst (Cyclophilin) (31); Protein modification > protein folding > protein folding catalyst (FKBP) (21); Protein modification > protein folding > peptidyl-prolyl isomerase (Parvulin) (6)
